Pathway: Biosynthesis of various plant secondary metabolites - Pseudoxanthomonas mexicana
KEGG pathway pmex00999
Organism: Pseudoxanthomonas mexicana (Prokaryotes > Bacteria > other Gammaproteobacteria > Pseudoxanthomonas)
Genes are placed on KEGG's reference pathway by orthology. The organism may not use every step.
Class: Metabolism > Biosynthesis of other secondary metabolites

[Reactions]
L-Methionine => S-Adenosyl-L-methionine. Orthophosphate + Diphosphate + S-Adenosyl-L-methionine <=> ATP + L-Methionine + H2O (R00177, EC 2.5.1.6). Catalysed by S-adenosylmethionine synthetase: H4W19_16800.
cis-beta-D-Glucosyl-2-hydroxycinnamate => cis-2-Hydroxycinnamate. cis-beta-D-Glucosyl-2-hydroxycinnamate + H2O <=> cis-2-Hydroxycinnamate + D-Glucose (R04998, EC 3.2.1.21). Catalysed by beta-glucosidase: H4W19_05910, H4W19_08250, H4W19_17215.
3-Dehydroshikimate => 3,5-Dehydroshikimate. 3-Dehydroshikimate + NADP+ <=> 3,5-Dehydroshikimate + NADPH + H+ (R12885, EC 1.1.1.25). Catalysed by shikimate dehydrogenase: aroE (H4W19_12085).
